Sod2
Organism: Rattus norvegicus (translated from human by orthology)
Evidence: text mining, prediction, high-throughput screens or automatic expansion of pathway diagrams; not curated as such by hand
Identifier: P07895
Protein name: Superoxide dismutase [Mn], mitochondrial

Text-mined or predicted regulation:
1. Tp53 (Cellular tumor antigen p53) induces transcription of Sod2 [ExTRI, GEREDB; PMID 10969820, 11313974, 15059885, 16740634, 20061391, 20601193, 20739073, 22009531, 23784082, 24047462]
2. Cebpb (CCAAT/enhancer-binding protein beta) induces transcription of Sod2 [ExTRI; PMID 16850160, 24248464, 9372929]
3. Nfkbib induces transcription of Sod2 [ExTRI; PMID 15517870, 18769717]
4. Sp3 induces transcription of Sod2 [ExTRI, GEREDB; PMID 15706661, 15869407]
5. A6HBN7 induces transcription of Sod2 [ExTRI; PMID 23784082]
6. A6HC66 induces transcription of Sod2 [ExTRI; PMID 23958427]
7. A6KCI3 induces transcription of Sod2 [ExTRI; PMID 18769717]
8. Elf4 induces transcription of Sod2 [ExTRI; PMID 24068327]
9. Epas1 induces transcription of Sod2 [ExTRI; PMID 17322295]
10. Fos (Protein c-Fos) induces transcription of Sod2 [ExTRI, PAZAR, DoRothEA confidence D; PMID 9067545]
11. Foxm1 induces transcription of Sod2 [GEREDB; PMID 19696738]
12. Kat5 represses transcription of Sod2 [GEREDB; PMID 10393559]
13. Ppard induces transcription of Sod2 [GEREDB; PMID 20075336]
14. Relb induces transcription of Sod2 [GEREDB; PMID 20649549]
15. Tfap2b induces transcription of Sod2 [ExTRI; PMID 11278550]
16. Transcription factors without a cited paper, each regulates transcription of Sod2: A0A0G2K7Q3, A0A8I6AMA1, A6HRJ3, A6JL60, A6K2T4, A6KIC0, Arid2, Arid3a, Cebpz, Cux1, Erg, Ets1, Etv4, Fli1, Foxk2, Foxp1, Foxp2, Gtf2b, Hbp1, Hnf4g, Irf1, Irf2, Irf9, Klf1, Klf5, Kmt2a, Maz, Mbd1, Mxi1, Nfya, Nr2c2, Nr2f6, Nrf1, Rara, Six5, Smad5, Snai2, Sox9, Srebf1, Srebf2, Tbp, Tgif2, Yy1, Zeb1, Zfx, Zhx2 [ReMap, DoRothEA confidence D]; A0A8I5ZMQ8, Esr1, Foxa1, Tal1 [PAZAR, DoRothEA confidence D]; A6JL80, Cebpd, Myc [ARACNe-GTEx, ReMap, DoRothEA confidence C]; E2f4, Hnf4a, Mitf [PAZAR, ReMap, DoRothEA confidence B]; Nfyb [HOCOMOCO, JASPAR, ReMap, DoRothEA confidence C]; Sp2 [JASPAR, ReMap, DoRothEA confidence C]; Taf1 [ENCODE-proximal]